Organism: Bos taurus

Inferred computationally, by protein orthology, from the curated human pathway; names of forms and residue numbers follow that pathway's proteins.

Steps, following the curated links (steps without a link are placed after those that make their inputs):

Reaction 1: GUCA binds Ca2+ to form GUCA:Ca2+
Equation: GUCA [photoreceptor disc membrane] + Ca2+ [cytosol] → GUCA:Ca2+ [photoreceptor disc membrane]
Where:
  GUCA = any of GUCA1A, GUCA1B
  GUCA:Ca2+ = any of GUCA1A:Ca2+, GUCA1B:Ca2+
  GUCA1A:Ca2+ = complex of GUCA1A, Ca2+
  GUCA1B:Ca2+ = complex of Ca2+, GUCA1B
Evidence (PubMed): 7983048, 9119368, 10037746

Reaction 2: GUCYs converts GTP to cGMP
Equation: GTP → PPi + cGMP
Compartment: cytosol
Enzyme or catalyst: GUCYs [photoreceptor disc membrane], guanylate cyclase activity (EC 4.6.1.2)
Positive regulators: GUCA1B | GUCA1A
Inhibited by: GUCA:Ca2+ [photoreceptor disc membrane] | GCAP1:Ca2+ | GCAP2:Ca2+
Where:
  cGMP = 3',5'-cyclic GMP(1-)
  GUCYs = any of GUCY2D, GUCY2F
  GCAP1:Ca2+ = complex of GUCA1A, 2 Ca2+
  GCAP2:Ca2+ = complex of GUCA1B, 2 Ca2+
Evidence (PubMed): 1356371, 9119368, 7983048, 7777544, 10037746
Followed by: step 3

Reaction 3: cGMP binds CNG channel to form cGMP:CNG channel
Equation: CNG channel [plasma membrane] + cGMP [cytosol] → cGMP:CNG channel [plasma membrane]
Where:
  CNG channel = complex of 3 CNGA1, F1MTS7
  cGMP:CNG channel = complex of CNG channel, cGMP
Evidence (PubMed): 7682292, 1379636

Reaction 4: METAP1/2 demethylates GNAT1
Equation: GNAT1(1-350) → L-Met + GNAT1 (Met removed)
Compartment: cytosol
Enzyme or catalyst: METAP1/2, aminopeptidase activity (EC 3.4.11.-)
Where:
  L-Met = L-methionine zwitterion
  METAP1/2 = any of METAP1:2Co2+, METAP2:2Co2+
  METAP1:2Co2+ = complex of 2 Co2+, METAP1
  Co2+ = cobalt atom
  METAP2:2Co2+ = complex of 2 Co2+, METAP2
Evidence (PubMed): 16274222, 17636946, 17114291, 7644482

Reaction 5: NMT1/2 transfer MYS to GNAT1
Equation: MYS-CoA [cytosol] + GNAT1 (Met removed) [cytosol] → N-(C14:0)-GNAT1 [photoreceptor disc membrane] + CoA-SH [cytosol]
Enzyme or catalyst: NMT1/2 [cytosol], glycylpeptide N-tetradecanoyltransferase activity (EC 2.3.1.97)
Where:
  MYS-CoA = myristoyl-CoA(4-)
  N-(C14:0)-GNAT1: with N-myristoylglycine at 2
  CoA-SH = coenzyme A(4-)
  NMT1/2 = any of NMT1, NMT2
Evidence (PubMed): 9506952, 9353336, 3006923

Reaction 6: CALM1:Ca2+ binds CNG channel
Equation: CNG channel [plasma membrane] + CALM1:4xCa2+ [cytosol] → CALM1:Ca2+:CNG channel [plasma membrane]
Positive regulators: Ca2+ [cytosol]
Where:
  CALM1:4xCa2+ = complex of 4 Ca2+, A0A3Q1MR28
  CALM1:Ca2+:CNG channel = complex of CNG channel, CALM1:4xCa2+
Evidence (PubMed): 7525588, 7526403, 7678445

Reaction 7: KAMKMT transfers 3xCH3 groups from 3xAdoMet to CALM1
Equation: A0A3Q1MR28 + 3 SAM → Me3K116-CALM1 homologue A0A3Q1MR28 + 3 SAH
Compartment: cytosol
Enzyme or catalyst: CAMKMT, calmodulin-lysine N-methyltransferase activity (EC 2.1.1.60)
Where:
  SAM = S-adenosyl-L-methionine zwitterion
  Me3K116-CALM1 homologue A0A3Q1MR28: with N6,N6,N6-trimethyl-L-lysine at 116
  SAH = S-adenosyl-L-homocysteine zwitterion
Evidence (PubMed): 20975703

Reaction 8: FNTA:FNTB transfers FARN to GNGT1
Equation: FPP [cytosol] + Gngt1 [photoreceptor disc membrane] → PPi [cytosol] + S-farn-GNGT1 [photoreceptor disc membrane]
Enzyme or catalyst: FNTA:FNTB [cytosol], protein farnesyltransferase activity (EC 2.5.1.58)
Where:
  FPP = farnesyl diphosphate
  S-farn-GNGT1: with S-farnesyl-L-cysteine
  FNTA:FNTB = complex of FNTA(2-379), FNTB
Evidence (PubMed): 12825937, 12036349, 11687658, 8494894

Reaction 9: GRK1,4,7 phosphorylate MII to p-MII
Equation: at-retinyl-RHO [photoreceptor disc membrane] + 3 ATP [cytosol] → 3 ADP [cytosol] + p-S334,338,343-at-retinyl-RHO [photoreceptor disc membrane]
Enzyme or catalyst: GRK1,4,7 [photoreceptor disc membrane], rhodopsin kinase activity (EC 2.7.11.14)
Inhibited by: S-farn-GRK1:RCVRN:Ca2+ [photoreceptor disc membrane] | Ca2+ [cytosol] | p-MII:SAG [photoreceptor disc membrane]
Where:
  at-retinyl-RHO: with N6-retinylidene-L-lysine at 296
  p-S334,338,343-at-retinyl-RHO: with O-phospho-L-serine at 334, O-phospho-L-serine at 338, O-phospho-L-serine at 343, N6-3,4-didehydroretinylidene-L-lysine at 296
  GRK1,4,7 = any of GRK4-1, GRK7, S-farn-GRK1
  S-farn-GRK1: with S-farnesyl-L-cysteine at 560
  S-farn-GRK1:RCVRN:Ca2+ = complex of RCVRN, S-farn-GRK1, Ca2+
  p-MII:SAG = complex of p-S334,338,343-at-retinyl-RHO, Sag
Evidence (PubMed): 8812493, 18803695, 11754336, 20430952, 8626439, 22658984, 3164688, 15946941, 1387789
Follows, from another pathway: Rhodopsin activation

Reaction 10: PP2A dephosphorylates p-RHO to RHO
Equation: 3 H2O [cytosol] + p-S334,338,343-RHO [photoreceptor disc membrane] → 3 Pi [cytosol] + Rho [photoreceptor disc membrane]
Enzyme or catalyst: PPEF1:Mg2+ [cytosol], protein serine/threonine phosphatase activity (EC 3.1.3.16)
Positive regulators: Ca2+ [cytosol]
Inhibited by: p-MII:SAG [photoreceptor disc membrane]
Where:
  p-S334,338,343-RHO: with O-phospho-L-serine at 334, O-phospho-L-serine at 338, O-phospho-L-serine at 343
  PPEF1:Mg2+ = complex of PPEF1, Mg2+
Evidence (PubMed): 2540796, 8706659, 11713293, 3164688, 9430683, 2550422, 2558719
Leads on, in another pathway, to: 11-cis-retinal binds to rhodopsin

Reaction 11: GNAT1-GTP hydrolyses its bound GTP to GDP
Equation: GNAT1-GTP:PDE6 [photoreceptor disc membrane] + H2O [cytosol] → Pi [cytosol] + PDE6 [photoreceptor disc membrane] + GNAT1-GDP [photoreceptor disc membrane]
Enzyme or catalyst: GNAT1-GTP:PDE6 [photoreceptor disc membrane], GTPase activity (active unit: Gnat1) (EC 3.6.5.-)
Positive regulators: RGS9-1:GNB5:RGS9BP [photoreceptor disc membrane]
Where:
  GNAT1-GTP:PDE6 = complex of GNAT1-GTP, PDE6
  GNAT1-GTP = complex of GTP, N-ACYL-GNAT1
  N-ACYL-GNAT1 = any of N-(C12:0)-GNAT1, N-(C14:1)-GNAT1, N-(C14:2)-GNAT1, N-(C14:0)-GNAT1
  N-(C12:0)-GNAT1: with modified glycine residue at 2
  N-(C14:1)-GNAT1: with N-(cis-delta 5)-tetradecaenoylglycine at 2
  N-(C14:2)-GNAT1: with N-(cis,cis-delta 5,delta 8)-tetradecadienoylglycine at 2
  PDE6 = complex of PDE6B(1-851), PDE6A(2-860), 2 PDE6G
  GNAT1-GDP = complex of GDP, N-ACYL-GNAT1
  RGS9-1:GNB5:RGS9BP = complex of RGS9(1-484), GNB5-1, RGS9BP
Evidence (PubMed): 14702087, 9459445, 19818506, 10051575, 12119397, 10564809, 10676965, 16908407

Reaction 12: at-retinyl is hydrolysed from p-MII:SAG to release atRAL
Equation: H2O [cytosol] + p-MII:SAG [photoreceptor disc membrane] → atRAL [photoreceptor disc membrane] + p-RHO:SAG [photoreceptor disc membrane]
Where:
  atRAL = all-trans-retinal
  p-RHO:SAG = complex of Sag, p-S334,338,343-RHO
Evidence (PubMed): 4772407

Members (29): A0A3Q1MR28, CAMKMT, CNGA1, F1MTS7, FNTA, FNTB, GNAT1, GNB5, GNGT1, GRK1, GRK4, GRK7, GUCA1A, GUCA1B, GUCY2D, GUCY2F, METAP1, METAP2, NMT1, NMT2, PDE6A, PDE6B, PDE6G, PPEF1, RCVRN, RGS9, RGS9BP, RHO, SAG

These steps make up the pathway: Inactivation, recovery and regulation of the phototransduction cascade
Reactome R-BTA-2514859; GO: regulation of opsin-mediated signaling pathway (GO:0022400)

Part of: The phototransduction cascade

Evidence (PubMed): 20430952, 22658984